Organism: Bordetella genomosp. 4. Proteins placed by automatic annotation (unreviewed entries).

Sub-pathway: 5-oxo-4,5-dihydro-2-furylacetate from catechol
Step 1 of 3: catechol 1,2-dioxygenase (EC 1.13.11.1). Genes: CAL20_18520 (A0A261TYJ5)
  catechol + O2 = cis,cis-muconate + 2 H(+) [RHEA:23852]
Step 3 of 3: muconolactone Delta-isomerase (EC 5.3.3.4). Genes: CAL20_03055 (A0A261USL0)
  (S)-muconolactone = (4,5-dihydro-5-oxofuran-2-yl)-acetate [RHEA:12348]

Pathway: beta-ketoadipate pathway (aromatic compound metabolism) in Bordetella genomosp. 4.
